Organism: Brevundimonas subvibrioides ATCC 15264. Proteins placed by automatic annotation (unreviewed entries).

Sub-pathway: L-valine from pyruvate
Step 1 of 4: acetolactate synthase (EC 2.2.1.6). Genes: Bresu_3091 (D9QPD4)
  2 pyruvate + H(+) = (2S)-2-acetolactate + CO2 [RHEA:25249]
Step 2 of 4: ketol-acid reductoisomerase (NADP(+)) (EC 1.1.1.86); ketol-acid reductoisomerase [NAD(P)(+)] (EC 1.1.1.383). Genes: ilvC (Bresu_2474, D9QKW9), ilvC (Bresu_3092, D9QPD5)
  (2R)-2,3-dihydroxy-3-methylbutanoate + NADP(+) = (2S)-2-acetolactate + NADPH + H(+) [RHEA:22068]
  (2R,3R)-2,3-dihydroxy-3-methylpentanoate + NADP(+) = (S)-2-ethyl-2-hydroxy-3-oxobutanoate + NADPH + H(+) [RHEA:13493]
Step 4 of 4: branched-chain-amino-acid transaminase (EC 2.6.1.42). Genes: ilvE (Bresu_2823, D9QMX4)
  L-isoleucine + 2-oxoglutarate = (S)-3-methyl-2-oxopentanoate + L-glutamate [RHEA:24801]
  L-leucine + 2-oxoglutarate = 4-methyl-2-oxopentanoate + L-glutamate [RHEA:18321]
  L-valine + 2-oxoglutarate = 3-methyl-2-oxobutanoate + L-glutamate [RHEA:24813]

Pathway: L-valine biosynthesis (amino-acid biosynthesis) in Brevundimonas subvibrioides ATCC 15264.
